AGORA2 Escherichia coli ERR2221318: Ascorbate and aldarate metabolism
Organism: Escherichia coli ERR2221318
6 reactions and 4 genes.

1. L-ascorbate 6-phosphate lactonase (ASCBPL), EC 3.1.1.-
   L-ascorbate-6-phosphate + Water → 3-keto-L-gulonate-6-phosphate + proton  (cytosol)
   Genes: ERR2221318.contigs.RAST.CDS.2255

2. galactarate dehydratase (GALCTD), EC 4.2.1.42
   D-Galactarate → 5-Dehydro-4-deoxy-D-glucarate + Water  (cytosol)
   Genes: ERR2221318.contigs.RAST.CDS.2986

3. 5-dehydro-4-deoxyglucarate aldolase (GLCRAL), EC 4.1.2.20
   5-Dehydro-4-deoxy-D-glucarate → 2-Hydroxy-3-oxopropanoate + Pyruvate  (cytosol)
   Genes: ERR2221318.contigs.RAST.CDS.2989

4. 2-dehydro-3-deoxyglucarate aldolase (EC 4.1.2.20) (2DH3DGLCA)
   2-Hydroxy-3-oxopropanoate + Pyruvate ⇌ 2-Dehydro-3-deoxy-D-glucarate  (cytosol)
   Genes: ERR2221318.contigs.RAST.CDS.2989

5. glucarate dehydratase (GLCRD), EC 4.2.1.40
   D-glucarate(2-) → 5-Dehydro-4-deoxy-D-glucarate + Water  (cytosol)
   Genes: ERR2221318.contigs.RAST.CDS.4920

6. D-glucarate hydro-lyase (GLCRHL), EC 4.2.1.40
   D-glucarate(2-) → 2-Dehydro-3-deoxy-D-glucarate + Water  (cytosol)
   Genes: ERR2221318.contigs.RAST.CDS.4920